pyridoxal 5'-phosphate salvage I in Penicillium fuscoglaucum
Subsystem of Pfuscoglaucum (Penicillium-GEMs), a genome-scale metabolic model of Penicillium fuscoglaucum. It holds 4 reactions and 2 genes.
The model file names no subsystems; reactions are grouped by the subsystem or pathway that their identifiers have in BiGG, VMH, KEGG or MetaCyc, so a group may be only a fragment of its pathway.

1. no name ENZRXN66-5973 (PMPOXI-RXN)
   oxygen + pyridoxamine 5'-phosphate + H2O -> ammonium + hydrogen peroxide + pyridoxal 5'-phosphate  (CCO-CYTOSOL)
   Genes: PfusFM041S010-1g02500

2. no name ENZRXN66-4653 (PNKIN-RXN)
   pyridoxine + ATP -> H+ + pyridoxine 5'-phosphate + ADP  (CCO-CYTOSOL)
   Genes: PfusFM041S034-1g06292

3. no name ENZRXN3O-1322 (PNPOXI-RXN)
   oxygen + pyridoxine 5'-phosphate -> pyridoxal 5'-phosphate + hydrogen peroxide  (CCO-CYTOSOL)
   Genes: PfusFM041S010-1g02500

4. no name ENZRXN-21436 (PYRIDOXKIN-RXN)
   ATP + pyridoxal -> pyridoxal 5'-phosphate + H+ + ADP  (CCO-CYTOSOL)
   Genes: PfusFM041S034-1g06292

Genes: PfusFM041S010-1g02500, PfusFM041S034-1g06292